plastoquinol-9 biosynthesis I

Organism: Manihot esculenta
Source: CassavaCyc table of unknown date (computationally predicted pathway/genome database)

Identifier: PWY-1581
Synonyms: plastoquinone biosynthesis I; plastoquinone-9 biosynthesis I; plastoquinol biosynthesis I
Pathway class: Plastoquinol Biosynthesis
Part of: superpathway of plastoquinol biosynthesis
Evidence in the reference record: computational, experimental
References: PMID 11959123, 20400515

Summary (from the reference record of this pathway):
Plastoquinone, like ubiquinone, is a benzoquinone electron carrier. Plastoquinone is a member of the photosynthetic electron transport chain and is also a cofactor involved in the desaturation of phytoene in the synthesis of carotenoid, a photosynthetic pigment. It is found in higher plants, cyanobacteria and red, brown and green algae. Plastoquinone was isolated originally in in 1946 from alfalfa, but was not identified at the time. It was rediscovered in 1959 and its structure described in the same year (see [PMID 7022156]). The pathway for the biosynthesis of plastoquinone in plants starts with 3-(4-hydroxyphenyl)pyruvate, which is converted to homogentisate. homogentisate is a branching point in the formation of plastoquinones and tocopherols. The committed step in plastoquinone biosynthesis is condensation of homogentisate and all-trans-nonaprenyl diphosphate, which is catalyzed by homogentisate solanyltransferase. A different enzyme (homogentisate phytyltransferase) catalyzes the condensation of homogentisate with phytyl diphosphate, the committed step for biosynthesis of tocopherols (see vitamin E biosynthesis (tocopherols)). There is some indication that the pathway for plastoquinone biosynthesis in cyanobacteria may be different than that of plants. Inactivation of the cyanobacterial MONOMER-13901, which catalyzes the conversion of 3-(4-hydroxyphenyl)pyruvate to homogentisate, while abolishing tocopherol biosynthesis, had no effect on the synthesis of plastoquinone [PMID 12123828]. This finding suggests that plastoquinone may be synthesized in cyanobacteria by a different pathway. However, such an alternative pathway has not been described.

Reaction steps:
1. 3-(4-hydroxyphenyl)pyruvate + dioxygen => CO2 + homogentisate (EC 1.13.11.27; 4-HYDROXYPHENYLPYRUVATE-DIOXYGENASE-RXN)
   enzyme: 4-hydroxyphenylpyruvate dioxygenase, encoded by Manes.02G088900
2. all-trans-nonaprenyl diphosphate + homogentisate + H+ => 2-methyl-6-all-trans-nonaprenyl-1,4-benzoquinol + CO2 + diphosphate (EC 2.5.1.117; RXN-2761)
   enzyme: homogentisate solanyltransferase, encoded by Manes.08G039400, Manes.08G039800, Manes.09G040600
3. S-adenosyl-L-methionine + 2-methyl-6-all-trans-nonaprenyl-1,4-benzoquinol => plastoquinol-9 + S-adenosyl-L-homocysteine + H+ (EC 2.1.1.295; RXN-2762)
   enzyme: 2-methyl-6-solanyl-1,4-benzoquinone methyltransferase, encoded by Manes.01G203300, Manes.05G082400, Manes.15G033900

Genes (7): Manes.02G088900, Manes.08G039400, Manes.08G039800, Manes.09G040600, Manes.01G203300, Manes.05G082400, Manes.15G033900
